A KEGG organism pathway
Organism: Pseudomonas citronellolis (Prokaryotes > Bacteria > other Gammaproteobacteria > Pseudomonas)
Genes are placed on KEGG's reference pathway by orthology. The organism may not use every step.

[Reaction sequence 1]
1. D-Fructose 6-phosphate <=> D-Mannose 6-phosphate. D-Mannose 6-phosphate <=> D-Fructose 6-phosphate (R00772, EC 5.3.1.8). Catalysed by mannose-1-phosphate guanylyltransferase / mannose-6-phosphate isomerase: algA_1 (PcP3B5_01720), algA_2 (PcP3B5_50790).
2. D-Mannose 6-phosphate <=> D-Mannose 1-phosphate (R01818, EC 5.4.2.8). Catalysed by phosphomannomutase / phosphoglucomutase: algC (PcP3B5_60560).
3. D-Mannose 1-phosphate => GDP-mannose. GTP + D-Mannose 1-phosphate <=> Diphosphate + GDP-mannose (R00885, EC 2.7.7.13). Catalysed by mannose-1-phosphate guanylyltransferase / mannose-6-phosphate isomerase: algA_1, algA_2.

[Reaction sequence 2]
1. GDP-mannose => GDP-4-dehydro-6-deoxy-D-mannose. GDP-mannose <=> GDP-4-dehydro-6-deoxy-D-mannose + H2O (R00888, EC 4.2.1.47). Catalysed by GDPmannose 4,6-dehydratase: gmd (PcP3B5_01730).
2. GDP-4-dehydro-6-deoxy-D-mannose <=> GDP-6-deoxy-D-mannose. GDP-6-deoxy-D-mannose + NAD+ <=> GDP-4-dehydro-6-deoxy-D-mannose + NADH + H+ (R03397, EC 1.1.1.281). Catalysed by GDP-4-dehydro-6-deoxy-D-mannose reductase: rmd (PcP3B5_01740). Alternatively: GDP-6-deoxy-D-mannose + NADP+ <=> GDP-4-dehydro-6-deoxy-D-mannose + NADPH + H+ (R03399, EC 1.1.1.281). Catalysed by GDP-4-dehydro-6-deoxy-D-mannose reductase: rmd.

[Further reactions]
  D-Fructose 1,6-bisphosphate => D-Fructose 6-phosphate. D-Fructose 1,6-bisphosphate + H2O <=> D-Fructose 6-phosphate + Orthophosphate (R00762, EC 3.1.3.11). Catalysed by fructose-1,6-bisphosphatase I: fbp_2 (PcP3B5_58550).
  D-Fructose 1,6-bisphosphate <=> D-Glyceraldehyde 3-phosphate. D-Fructose 1,6-bisphosphate <=> Glycerone phosphate + D-Glyceraldehyde 3-phosphate (R01068, EC 4.1.2.13). Catalysed by fructose-bisphosphate aldolase, class II: fda (PcP3B5_58000).
  D-Glyceraldehyde 3-phosphate <=> Glycerone phosphate (R01015, EC 5.3.1.1). Catalysed by triosephosphate isomerase (TIM): tpiA (PcP3B5_54230).
  D-Fructose 1-phosphate <=> Glycerone phosphate + D-Glyceraldehyde (R02568, EC 4.1.2.13). Catalysed by fructose-bisphosphate aldolase, class II: fda.
  D-Fructose 1-phosphate => D-Fructose 1,6-bisphosphate. ATP + D-Fructose 1-phosphate <=> ADP + D-Fructose 1,6-bisphosphate (R13203, EC 2.7.1.56). Catalysed by 1-phosphofructokinase: lacC (PcP3B5_10900).
  D-Fructose => D-Fructose 1-phosphate. Protein N(pi)-phospho-L-histidine + D-Fructose <=> Protein histidine + D-Fructose 1-phosphate (R03232, EC 2.7.1.202). Catalysed by fructose PTS system EIIBC or EIIC component: fruA (PcP3B5_10910).
  GDP-mannose => GDP-D-mannuronate. GDP-mannose + H2O + 2 NAD+ <=> GDP-D-mannuronate + 2 NADH + 2 H+ (R00880, EC 1.1.1.132). Catalysed by GDP-mannose 6-dehydrogenase: algD (PcP3B5_50680).
  GDP-D-mannuronate => (beta-D-Mannuronate)n. GDP-D-mannuronate + (beta-D-Mannuronate)n <=> (beta-D-Mannuronate)n + GDP (R08692, EC 2.4.1.33). Catalysed by mannuronan synthase: PcP3B5_50690; mannuronan synthase: PcP3B5_50700.
  (beta-D-Mannuronate)n <=> (Alginate)n (R08693, EC 5.1.3.37). Catalysed by mannuronan 5-epimerase: algG (PcP3B5_50730).
  (Alginate)n <=> Oligouronide with 4-deoxy-alpha-L-erythro-hex-4-enopyranuronosyl group (R03706, EC 4.2.2.3). Catalysed by poly(beta-D-mannuronate) lyase: algL (PcP3B5_50750).

This pathway is Fructose and mannose metabolism - Pseudomonas citronellolis.
KEGG pathway pcq00051
Class: Metabolism > Carbohydrate metabolism

[Modules complete in this genome]
  GDP-Man biosynthesis, Fru-6P => GDP-Man (M01000)
  GDP-D-Rha biosynthesis, GDP-Man => GDP-D-Rha (M01018)
